Arginine biosynthesis - Sturnira hondurensis
KEGG pathway shon00220
Organism: Sturnira hondurensis (Eukaryotes > Animals > Mammals > Chiroptera)
Derived from the reference map by orthology, which does not show that the pathway is active here.
Class: Metabolism > Amino acid metabolism

Urea cycle (module M00029, complete in this genome):
(1) Ammonia => Carbamoyl phosphate. 2 ATP + Ammonia + CO2 + H2O <=> 2 ADP + Orthophosphate + Carbamoyl phosphate (R00149, EC 6.3.4.16). Catalysed by carbamoyl-phosphate synthase (ammonia): CPS1 (118984231).
(2) Carbamoyl phosphate + L-Ornithine => L-Citrulline. Carbamoyl phosphate + L-Ornithine <=> Orthophosphate + L-Citrulline (R01398, EC 2.1.3.3). Catalysed by ornithine carbamoyltransferase: OTC (118996260).
(3) L-Citrulline + L-Aspartate => N-(L-Arginino)succinate. ATP + L-Citrulline + L-Aspartate <=> AMP + Diphosphate + N-(L-Arginino)succinate (R01954, EC 6.3.4.5). Catalysed by argininosuccinate synthase: ASS1 (118980254).
(4) N-(L-Arginino)succinate => L-Arginine + Fumarate. N-(L-Arginino)succinate <=> Fumarate + L-Arginine (R01086, EC 4.3.2.1). Catalysed by argininosuccinate lyase: ASL (118984005).
(5) L-Arginine => L-Ornithine + Urea. L-Arginine + H2O <=> L-Ornithine + Urea (R00551, EC 3.5.3.1). Catalysed by arginase: ARG2 (118976588), ARG1 (118986703).

Ornithine-ammonia cycle (module M00978, partly present):
(1) Ammonia => L-Glutamine. ATP + L-Glutamate + Ammonia <=> ADP + Orthophosphate + L-Glutamine (R00253, EC 6.3.1.2). Catalysed by glutamine synthetase: GLUL (118979141).
(2) L-Glutamine => Carbamoyl phosphate. 2 ATP + L-Glutamine + HCO3- + H2O <=> 2 ADP + Orthophosphate + L-Glutamate + Carbamoyl phosphate (R00575, EC 6.3.5.5). Catalysed by carbamoyl-phosphate synthase / aspartate carbamoyltransferase / dihydroorotase: CAD (119001345).
(3) Carbamoyl phosphate => L-Citrulline. Reaction R01398 (OTC), as in step 2 of module M00029.
(4) L-Citrulline => N-(L-Arginino)succinate. Reaction R01954 (ASS1), as in step 3 of module M00029.
(5) N-(L-Arginino)succinate => L-Arginine. Reaction R01086 (ASL), as in step 4 of module M00029.
(6) L-Arginine => CO2 + Ammonia. Reaction R13308. No gene is listed for this step.

Further reactions:
* L-Glutamate => N-Acetyl-L-glutamate. Acetyl-CoA + L-Glutamate <=> CoA + N-Acetyl-L-glutamate (R00259, EC 2.3.1.1). Catalysed by N-acetylglutamate synthase: NAGS (119002237).
* N-Acetylornithine => L-Ornithine. N-Acetylornithine + H2O <=> Acetate + L-Ornithine (R00669, EC 3.5.1.14). Catalysed by aminoacylase: ACY1 (118989417).
* L-Glutamate <=> Ammonia. L-Glutamate + NAD+ + H2O <=> 2-Oxoglutarate + Ammonia + NADH + H+ (R00243, EC 1.4.1.3). Catalysed by glutamate dehydrogenase (NAD(P)+): GLUD1 (118989320).
* L-Glutamate <=> Ammonia. L-Glutamate + NADP+ + H2O <=> 2-Oxoglutarate + Ammonia + NADPH + H+ (R00248, EC 1.4.1.3). Catalysed by glutamate dehydrogenase (NAD(P)+): GLUD1.
* L-Arginine <=> L-Citrulline. 2 L-Arginine + 4 Oxygen + 3 NADPH + 3 H+ <=> 2 Nitric oxide + 2 L-Citrulline + 3 NADP+ + 4 H2O (R00557, EC 1.14.13.39). Catalysed by nitric-oxide synthase, brain: NOS1 (118991149); nitric-oxide synthase, inducible: NOS2 (119003495); nitric-oxide synthase, endothelial: NOS3 (118975507).
* L-Glutamine => Ammonia. L-Glutamine + H2O <=> L-Glutamate + Ammonia (R00256, EC 3.5.1.2, 6.3.5.5). Catalysed by glutaminase: GLS2 (118975880), GLS (118985300); carbamoyl-phosphate synthase / aspartate carbamoyltransferase / dihydroorotase: CAD.
* 2-Oxoglutarate => L-Glutamate. L-Alanine + 2-Oxoglutarate <=> Pyruvate + L-Glutamate (R00258, EC 2.6.1.2). Catalysed by alanine transaminase: GPT (118988838), GPT2 (119001155).
* 2-Oxoglutarate => L-Glutamate. L-Aspartate + 2-Oxoglutarate <=> Oxaloacetate + L-Glutamate (R00355, EC 2.6.1.1). Catalysed by aspartate aminotransferase, cytoplasmic: GOT1 (118990258), GOT1L1 (118993168); aspartate aminotransferase, mitochondrial: GOT2 (118983910).

Compounds on the reference map, across all species:
CO2; Ammonia; L-Glutamate; 2-Oxoglutarate; L-Aspartate; L-Arginine; L-Glutamine; L-Ornithine; Urea; Fumarate; Carbamoyl phosphate; L-Citrulline; N-Acetylornithine; N-Acetyl-L-glutamate; Urea-1-carboxylate; N-Acetyl-L-glutamate 5-semialdehyde; N-(L-Arginino)succinate; N-Acetyl-L-glutamate 5-phosphate; N-Acetyl-L-citrulline; LysW-L-glutamate; LysW-L-glutamyl 5-phosphate; LysW-L-glutamate 5-semialdehyde; LysW-L-ornithine

Modules complete in this genome:
* Urea cycle (M00029)
* Arginine biosynthesis, ornithine => arginine (M00844)

Related pathways:
* Citrate cycle (TCA cycle); Pyrimidine metabolism; Alanine, aspartate and glutamate metabolism; Arginine and proline metabolism; D-Amino acid metabolism; Nitrogen metabolism
